MapMan bin: Protein homeostasis > proteolysis > metallopeptidase activities > FtsH endopeptidase activities > FtsH plastidial protease complexes > component FtsH7/9
Species: Petunia axillaris
Database: MapMan bin assignment (PLAZA 5.0)
Identifier: 19.4.5.8.2.2
Parent bin: Protein homeostasis > proteolysis > metallopeptidase activities > FtsH endopeptidase activities > FtsH plastidial protease complexes

Genes assigned to this bin (1):
- Peaxi162Scf00216g00037
